# Aminoacyl-tRNA biosynthesis - Flavonifractor plautii
KEGG pathway fpla00970
Organism: Flavonifractor plautii (Prokaryotes > Bacteria > Clostridia > Flavonifractor)
Derived from the reference map by orthology, which does not show that the pathway is active here.
Class: Genetic Information Processing > Translation

Reactions:
L-Tyrosine => L-Tyrosyl-tRNA(Tyr). ATP + L-Tyrosine + tRNA(Tyr) <=> AMP + Diphosphate + L-Tyrosyl-tRNA(Tyr) (R02918, EC 6.1.1.1). Catalysed by tyrosyl-tRNA synthetase: A4U99_09605.
L-Alanine => L-Alanyl-tRNA. ATP + L-Alanine + tRNA(Ala) <=> AMP + Diphosphate + L-Alanyl-tRNA (R03038, EC 6.1.1.7). Catalysed by alanyl-tRNA synthetase: A4U99_05650.
L-Arginine => L-Arginyl-tRNA(Arg). ATP + L-Arginine + tRNA(Arg) <=> AMP + Diphosphate + L-Arginyl-tRNA(Arg) (R03646, EC 6.1.1.19). Catalysed by arginyl-tRNA synthetase: A4U99_03445.
L-Aspartate => L-Aspartyl-tRNA(Asn). ATP + L-Aspartate + tRNA(Asn) <=> AMP + Diphosphate + L-Aspartyl-tRNA(Asn) (R03647, EC 6.1.1.23). Catalysed by nondiscriminating aspartyl-tRNA synthetase: A4U99_13900.
L-Asparagine => L-Asparaginyl-tRNA(Asn). ATP + L-Asparagine + tRNA(Asn) <=> AMP + Diphosphate + L-Asparaginyl-tRNA(Asn) (R03648, EC 6.1.1.22). Catalysed by asparaginyl-tRNA synthetase: A4U99_14725.
L-Asparaginyl-tRNA(Asn) => L-Aspartyl-tRNA(Asn). L-Asparaginyl-tRNA(Asn) + L-Glutamate + Orthophosphate + ADP <=> L-Aspartyl-tRNA(Asn) + L-Glutamine + ATP + H2O (R04212, EC 6.3.5.6). Catalysed by aspartyl-tRNA(Asn)/glutamyl-tRNA(Gln) amidotransferase subunit A: A4U99_13910; aspartyl-tRNA(Asn)/glutamyl-tRNA(Gln) amidotransferase subunit B: A4U99_13915; aspartyl-tRNA(Asn)/glutamyl-tRNA(Gln) amidotransferase subunit C: A4U99_13905.
L-Cysteine => L-Cysteinyl-tRNA(Cys). ATP + L-Cysteine + tRNA(Cys) <=> AMP + Diphosphate + L-Cysteinyl-tRNA(Cys) (R03650, EC 6.1.1.16). Catalysed by cysteinyl-tRNA synthetase: A4U99_11480.
L-Glutamine => Glutaminyl-tRNA. ATP + L-Glutamine + tRNA(Gln) <=> AMP + Diphosphate + Glutaminyl-tRNA (R03652, EC 6.1.1.18). Catalysed by glutaminyl-tRNA synthetase: A4U99_11160.
Glutaminyl-tRNA => L-Glutamyl-tRNA(Gln). Glutaminyl-tRNA + L-Glutamate + Orthophosphate + ADP <=> L-Glutamyl-tRNA(Gln) + L-Glutamine + ATP + H2O (R03905, EC 6.3.5.7). Catalysed by aspartyl-tRNA(Asn)/glutamyl-tRNA(Gln) amidotransferase subunit A: A4U99_13910; aspartyl-tRNA(Asn)/glutamyl-tRNA(Gln) amidotransferase subunit B: A4U99_13915; aspartyl-tRNA(Asn)/glutamyl-tRNA(Gln) amidotransferase subunit C: A4U99_13905.
Glycine => Glycyl-tRNA(Gly). ATP + Glycine + tRNA(Gly) <=> AMP + Diphosphate + Glycyl-tRNA(Gly) (R03654, EC 6.1.1.14). Catalysed by glycyl-tRNA synthetase: A4U99_18170.
L-Histidine => L-Histidyl-tRNA(His). ATP + L-Histidine + tRNA(His) <=> AMP + Diphosphate + L-Histidyl-tRNA(His) (R03655, EC 6.1.1.21). Catalysed by histidyl-tRNA synthetase: A4U99_00060.
L-Isoleucine => L-Isoleucyl-tRNA(Ile). ATP + L-Isoleucine + tRNA(Ile) <=> AMP + Diphosphate + L-Isoleucyl-tRNA(Ile) (R03656, EC 6.1.1.5). Catalysed by isoleucyl-tRNA synthetase: A4U99_17745.
L-Leucine => L-Leucyl-tRNA. ATP + L-Leucine + tRNA(Leu) <=> AMP + Diphosphate + L-Leucyl-tRNA (R03657, EC 6.1.1.4). Catalysed by leucyl-tRNA synthetase: A4U99_12710.
L-Lysine => L-Lysyl-tRNA. ATP + L-Lysine + tRNA(Lys) <=> AMP + Diphosphate + L-Lysyl-tRNA (R03658, EC 6.1.1.6). Catalysed by lysyl-tRNA synthetase, class II: A4U99_12850.
L-Methionine => L-Methionyl-tRNA. ATP + L-Methionine + tRNA(Met) <=> AMP + Diphosphate + L-Methionyl-tRNA (R03659, EC 6.1.1.10). Catalysed by methionyl-tRNA synthetase: A4U99_00940.
L-Methionyl-tRNA + 10-Formyltetrahydrofolate <=> Tetrahydrofolate + N-Formylmethionyl-tRNA (R03940, EC 2.1.2.9). Catalysed by methionyl-tRNA formyltransferase: A4U99_09185.
L-Phenylalanine => L-Phenylalanyl-tRNA(Phe). ATP + L-Phenylalanine + tRNA(Phe) <=> AMP + Diphosphate + L-Phenylalanyl-tRNA(Phe) (R03660, EC 6.1.1.20). Catalysed by phenylalanyl-tRNA synthetase alpha chain: A4U99_08435; phenylalanyl-tRNA synthetase beta chain: A4U99_08430.
L-Proline => L-Prolyl-tRNA(Pro). ATP + L-Proline + tRNA(Pro) <=> AMP + Diphosphate + L-Prolyl-tRNA(Pro) (R03661, EC 6.1.1.15). Catalysed by prolyl-tRNA synthetase: A4U99_01730.
L-Serine => L-Seryl-tRNA(Ser). ATP + L-Serine + tRNA(Ser) <=> AMP + Diphosphate + L-Seryl-tRNA(Ser) (R03662, EC 6.1.1.11). Catalysed by seryl-tRNA synthetase: A4U99_00095.
L-Threonine => L-Threonyl-tRNA(Thr). ATP + L-Threonine + tRNA(Thr) <=> AMP + Diphosphate + L-Threonyl-tRNA(Thr) (R03663, EC 6.1.1.3). Catalysed by threonyl-tRNA synthetase: A4U99_01990.
L-Tryptophan => L-Tryptophanyl-tRNA(Trp). ATP + L-Tryptophan + tRNA(Trp) <=> AMP + Diphosphate + L-Tryptophanyl-tRNA(Trp) (R03664, EC 6.1.1.2). Catalysed by tryptophanyl-tRNA synthetase: A4U99_10290.
L-Valine => L-Valyl-tRNA(Val). ATP + L-Valine + tRNA(Val) <=> AMP + Diphosphate + L-Valyl-tRNA(Val) (R03665, EC 6.1.1.9). Catalysed by valyl-tRNA synthetase: A4U99_13075.
L-Aspartate => L-Aspartyl-tRNA(Asp). tRNA(Asp) + L-Aspartate + ATP <=> L-Aspartyl-tRNA(Asp) + Diphosphate + AMP (R05577, EC 6.1.1.12, 6.1.1.23). Catalysed by aspartyl-tRNA synthetase: A4U99_00050; nondiscriminating aspartyl-tRNA synthetase: A4U99_13900.
L-Glutamate => L-Glutamyl-tRNA(Glu). tRNA(Glu) + L-Glutamate + ATP <=> L-Glutamyl-tRNA(Glu) + Diphosphate + AMP (R05578, EC 6.1.1.17). Catalysed by glutamyl-tRNA synthetase: A4U99_10295, A4U99_07260.
L-Serine => L-Seryl-tRNA(Sec). ATP + L-Serine + tRNA(Sec) <=> AMP + Diphosphate + L-Seryl-tRNA(Sec) (R08218, EC 6.1.1.11). Catalysed by seryl-tRNA synthetase: A4U99_00095.
L-Seryl-tRNA(Sec) => L-Selenocysteinyl-tRNA(Sec). L-Seryl-tRNA(Sec) + Selenophosphoric acid <=> L-Selenocysteinyl-tRNA(Sec) + Orthophosphate (R08219, EC 2.9.1.1). Catalysed by L-seryl-tRNA(Ser) seleniumtransferase: A4U99_16605.

Other genes on the map:
A4U99_07635: tRNA-Ala [K14218]
A4U99_07645: tRNA-Ala [K14218]
A4U99_00410: tRNA-Ala [K14218]
A4U99_05180: tRNA-Ala [K14218]
A4U99_09840: tRNA-Arg [K14219]
A4U99_13755: tRNA-Arg [K14219]
A4U99_04600: tRNA-Arg [K14219]
A4U99_00435: tRNA-Asn [K14220]
A4U99_00450: tRNA-Asp [K14221]
A4U99_06110: tRNA-Asp [K14221]
A4U99_06095: tRNA-Cys [K14222]
A4U99_13745: tRNA-Gln [K14223]
A4U99_07945: tRNA-Gln [K14223]
A4U99_16810: tRNA-Glu [K14224]
A4U99_00425: tRNA-Glu [K14224]
A4U99_05195: tRNA-Glu [K14224]
A4U99_01235: tRNA-Gly [K14225]
A4U99_06100: tRNA-Gly [K14225]
A4U99_13760: tRNA-Gly [K14225]
A4U99_13750: tRNA-His [K14226]
A4U99_00405: tRNA-Ile [K14227]
A4U99_05175: tRNA-Ile [K14227]
A4U99_06235: tRNA-Leu [K14228]
A4U99_06870: tRNA-Leu [K14228]
A4U99_16360: tRNA-Leu [K14228]
A4U99_00420: tRNA-Lys [K14229]
A4U99_05190: tRNA-Lys [K14229]
A4U99_13740: tRNA-Lys [K14229]
A4U99_00440: tRNA-Met [K14230]
A4U99_16355: tRNA-Met [K14230]
A4U99_16805: tRNA-Met [K14230]
A4U99_06105: tRNA-Phe [K14231]
A4U99_10035: tRNA-Pro [K14232]
A4U99_08225: tRNA-Ser [K14233]
A4U99_08230: tRNA-Ser [K14233]
A4U99_10340: tRNA-Ser [K14233]
A4U99_12620: tRNA-Ser [K14233]
A4U99_14660: tRNA-Thr [K14234]
A4U99_11080: tRNA-Thr [K14234]
A4U99_00455: tRNA-Thr [K14234]
A4U99_00445: tRNA-Trp [K14235]
A4U99_14655: tRNA-Tyr [K14236]
A4U99_17530: tRNA-Val [K14237]
A4U99_06115: tRNA-Val [K14237]
A4U99_16615: tRNA-Sec [K14238]
